MapMan bin: Protein homeostasis > ubiquitin-proteasome system > membrane-associated protein degradation > ER-associated protein degradation (ERAD) > delivery to proteasome
Species: Medicago truncatula
Database: MapMan bin assignment (PLAZA 5.0)
Identifier: 19.2.4.2.4
Parent bin: Protein homeostasis > ubiquitin-proteasome system > membrane-associated protein degradation > ER-associated protein degradation (ERAD)
Child terms with annotated genes: Protein homeostasis > ubiquitin-proteasome system > membrane-associated protein degradation > ER-associated protein degradation (ERAD) > delivery to proteasome > ubiquitin shuttling factor (RAD23) (3); Protein homeostasis > ubiquitin-proteasome system > membrane-associated protein degradation > ER-associated protein degradation (ERAD) > delivery to proteasome > ubiquitin shuttling factor (DSK2) (2)

Protein homeostasis > ubiquitin-proteasome system > membrane-associated protein degradation > ER-associated protein degradation (ERAD) > delivery to proteasome > ubiquitin shuttling factor (RAD23) (3):
Medtr1g111090 Medtr2g105410 Medtr7g407040

Protein homeostasis > ubiquitin-proteasome system > membrane-associated protein degradation > ER-associated protein degradation (ERAD) > delivery to proteasome > ubiquitin shuttling factor (DSK2) (2):
- Medtr5g023830
- Medtr8g073920
